Lipid metabolism > fatty acid biosynthesis > endoplasmic reticulum-localized fatty acid elongase (FAE) system > fatty acid elongation complex > condensing enzyme activities > 3-ketoacyl-CoA synthase (KCS)
Actinidia chinensis, MapMan bin assignment (PLAZA 5.0)

Identifier: 5.1.6.1.4.1
Parent bin: Lipid metabolism > fatty acid biosynthesis > endoplasmic reticulum-localized fatty acid elongase (FAE) system > fatty acid elongation complex > condensing enzyme activities

Genes assigned to this bin (28):
Actinidia13265, Actinidia34621, Actinidia40101, Actinidia26300, Actinidia22540, Actinidia04500, Actinidia13848, Actinidia13660, Actinidia29557, Actinidia26431, Actinidia03091, Actinidia00206, Actinidia29818, Actinidia20467, Actinidia14628, Actinidia00530, Actinidia15697, Actinidia38540, Actinidia37255, Actinidia07076, Actinidia38002, Actinidia29295, Actinidia01323, Actinidia39040, Actinidia14888,
Actinidia03774, Actinidia00008, Actinidia20279
